Propanoate degradation in Exilibacterium tricleocarpae

Class: Organic acid metabolism. Proteins placed by automatic annotation (unreviewed entries).

Member: aconitate hydratase (EC 4.2.1.3); 2-methylcitrate dehydratase (EC 4.2.1.79). Genes: FKG94_09580 (A0A545TVZ4)
  citrate = D-threo-isocitrate [RHEA:10336]
  (2S,3S)-2-methylcitrate = 2-methyl-cis-aconitate + H2O [RHEA:17725]
Member: aconitate hydratase (EC 4.2.1.3); 2-methylisocitrate dehydratase (EC 4.2.1.99). Genes: acnB (FKG94_13690, A0A545TLS2)
  citrate = D-threo-isocitrate [RHEA:10336]
  (2S,3R)-3-hydroxybutane-1,2,3-tricarboxylate = 2-methyl-cis-aconitate + H2O [RHEA:17941]
Member: methylisocitrate lyase (EC 4.1.3.30). Genes: prpB (FKG94_09590, A0A545TVU4)
  (2S,3R)-3-hydroxybutane-1,2,3-tricarboxylate = pyruvate + succinate [RHEA:16809]
